Organism: Pontibacter virosus. Proteins placed by automatic annotation (unreviewed entries).

Sub-pathway: L-histidine from 5-phospho-alpha-D-ribose 1-diphosphate
Step 1 of 9: ATP phosphoribosyltransferase (EC 2.4.2.17). Genes: hisG (C8E01_106103, A0A2U1AWI4)
  1-(5-phospho-beta-D-ribosyl)-ATP + diphosphate = 5-phospho-alpha-D-ribose 1-diphosphate + ATP [RHEA:18473]
Step 3 of 9: phosphoribosyl-AMP cyclohydrolase (EC 3.5.4.19); phosphoribosyl-ATP diphosphatase (EC 3.6.1.31). Genes: hisI (C8E01_10686, A0A2U1AWC5)
  1-(5-phospho-beta-D-ribosyl)-5'-AMP + H2O = 1-(5-phospho-beta-D-ribosyl)-5-[(5-phospho-beta-D-ribosylamino)methylideneamino]imidazole-4-carboxamide [RHEA:20049]
  1-(5-phospho-beta-D-ribosyl)-ATP + H2O = 1-(5-phospho-beta-D-ribosyl)-5'-AMP + diphosphate + H(+) [RHEA:22828]
Step 4 of 9: 1-(5-phosphoribosyl)-5-[(5-phosphoribosylamino)methylideneamino]imidazole-4-carboxamide isomerase (EC 5.3.1.16). Genes: hisA (C8E01_10688, A0A2U1AWW5)
  1-(5-phospho-beta-D-ribosyl)-5-[(5-phospho-beta-D-ribosylamino)methylideneamino]imidazole-4-carboxamide = 5-[(5-phospho-1-deoxy-D-ribulos-1-ylimino)methylamino]-1-(5-phospho-beta-D-ribosyl)imidazole-4-carboxamide [RHEA:15469]
Step 5 of 9: imidazole glycerol-phosphate synthase (EC 4.3.2.10). Genes: hisF (C8E01_10687, A0A2U1AWD8)
  5-[(5-phospho-1-deoxy-D-ribulos-1-ylimino)methylamino]-1-(5-phospho-beta-D-ribosyl)imidazole-4-carboxamide + L-glutamine = D-erythro-1-(imidazol-4-yl)glycerol 3-phosphate + 5-amino-1-(5-phospho-beta-D-ribosyl)imidazole-4-carboxamide + L-glutamate + H(+) [RHEA:24793]
Step 5 of 9: imidazole glycerol-phosphate synthase (EC 4.3.2.10); glutaminase (EC 3.5.1.2). Genes: hisH (C8E01_10689, A0A2U1AWG0)
  5-[(5-phospho-1-deoxy-D-ribulos-1-ylimino)methylamino]-1-(5-phospho-beta-D-ribosyl)imidazole-4-carboxamide + L-glutamine = D-erythro-1-(imidazol-4-yl)glycerol 3-phosphate + 5-amino-1-(5-phospho-beta-D-ribosyl)imidazole-4-carboxamide + L-glutamate + H(+) [RHEA:24793]
  L-glutamine + H2O = L-glutamate + NH4(+) [RHEA:15889]
Step 6 of 9: imidazoleglycerol-phosphate dehydratase (EC 4.2.1.19); histidinol-phosphatase (EC 3.1.3.15). Genes: hisB (C8E01_106100, A0A2U1AWE6)
  D-erythro-1-(imidazol-4-yl)glycerol 3-phosphate = 3-(imidazol-4-yl)-2-oxopropyl phosphate + H2O [RHEA:11040]
  L-histidinol phosphate + H2O = L-histidinol + phosphate [RHEA:14465]
Step 7 of 9: histidinol-phosphate transaminase (EC 2.6.1.9). Genes: hisC (C8E01_106101, A0A2U1AWH9), hisC (C8E01_102162, A0A2U1B2S6)
  L-histidinol phosphate + 2-oxoglutarate = 3-(imidazol-4-yl)-2-oxopropyl phosphate + L-glutamate [RHEA:23744]
Step 9 of 9: histidinol dehydrogenase (EC 1.1.1.23). Genes: hisD (C8E01_106102, A0A2U1AWM0)
  L-histidinol + 2 NAD(+) + H2O = L-histidine + 2 NADH + 3 H(+) [RHEA:20641]

Pathway: L-histidine biosynthesis (amino-acid biosynthesis) in Pontibacter virosus.
